# O-Antigen repeat unit biosynthesis - Nocardioides mesophilus
KEGG pathway nmes00542
Organism: Nocardioides mesophilus (Prokaryotes > Bacteria > Actinomycetota > Nocardioides)
Projected from a reference pathway through KEGG orthologs, so not all of it need apply to this organism.
Class: Metabolism > Glycan biosynthesis and metabolism

O-antigen is a repetitive glycan polymer synthesized as the most variable part in the lipopolysaccharide (LPS) biosynthesis (map00541). Structural diversity of O-antigen repeat units results from genetic diversity as summarized here for completely sequenced Escherichia coli genomes, many of which are for pathogenic strains.

Genes:
  H9L09_15755: undecaprenyl/decaprenyl-phosphate alpha-N-acetylglucosaminyl 1-phosphate transferase [K02851; EC 2.7.8.33, 2.7.8.35]
